One subsystem of EMBL GEMs Oceanicola litoreus DSM 29440, a genome-scale metabolic model of Oceanicola litoreus DSM 29440: 117 reactions and 97 genes.
The model file names no subsystems; reactions are grouped by the subsystem or pathway that their identifiers have in BiGG, VMH, KEGG or MetaCyc, so a group may be only a fragment of its pathway.

1. 4-aminobenzoate synthase, EC 4.1.3.38
   4-amino-4-deoxychorismate => 4-Aminobenzoate + H+ + Pyruvate  (cytosol)
   Genes: WP_074255370.1

2. Dihydropteroate synthase, EC 2.5.1.15
   4-Aminobenzoate + 6-hydroxymethyl-dihydropterin pyrophosphate => Dihydropteroate + Diphosphate  (cytosol)
   Genes: WP_074254971.1

3. Dihydrofolate synthase, EC 6.3.2.17
   ATP + Dihydropteroate + L-Glutamate => ADP + 7,8-Dihydrofolate + H+ + Phosphate  (cytosol)
   Genes: WP_074257748.1

4. Dihydrofolate reductase, EC 1.5.1.3
   7,8-Dihydrofolate + H+ + NADPH <=> NADP+ + 5,6,7,8-Tetrahydrofolate  (cytosol)
   Genes: WP_074254810.1

5. 1-deoxy-D-xylulose 5-phosphate synthase, EC 2.2.1.7
   Glyceraldehyde 3-phosphate + H+ + Pyruvate => CO2 + 1-deoxy-D-xylulose 5-phosphate  (cytosol)

6. 1-deoxy-D-xylulose reductoisomerase, EC 1.1.1.267
   1-deoxy-D-xylulose 5-phosphate + H+ + NADPH => 2-C-methyl-D-erythritol 4-phosphate + NADP+  (cytosol)
   Genes: WP_074255488.1

7. 2-C-methyl-D-erythritol 4-phosphate cytidylyltransferase, EC 2.7.7.60
   2-C-methyl-D-erythritol 4-phosphate + CTP + H+ => 4-(cytidine 5'-diphospho)-2-C-methyl-D-erythritol + Diphosphate  (cytosol)

8. 4-(cytidine 5'-diphospho)-2-C-methyl-D-erythritol kinase, EC 2.7.1.148
   4-(cytidine 5'-diphospho)-2-C-methyl-D-erythritol + ATP => 2-phospho-4-(cytidine 5'-diphospho)-2-C-methyl-D-erythritol + ADP + H+  (cytosol)
   Genes: WP_074254256.1

9. 2-C-methyl-D-erythritol 2,4-cyclodiphosphate synthase, EC 4.6.1.12
   2-phospho-4-(cytidine 5'-diphospho)-2-C-methyl-D-erythritol => 2-C-methyl-D-erythritol 2,4-cyclodiphosphate + CMP  (cytosol)
   Genes: WP_074255566.1

10. 2C-methyl-D-erythritol 2,4 cyclodiphosphate dehydratase
   2-C-methyl-D-erythritol 2,4-cyclodiphosphate + NADH => 1-hydroxy-2-methyl-2-(E)-butenyl 4-diphosphate + H2O + NAD+  (cytosol)
   Genes: WP_074255839.1

11. 1-hydroxy-2-methyl-2-(E)-butenyl 4-diphosphate reductase (dmpp), EC 1.17.1.2
   H+ + 1-hydroxy-2-methyl-2-(E)-butenyl 4-diphosphate + NADH => Dimethylallyl diphosphate + H2O + NAD+  (cytosol)
   Genes: WP_074256590.1 or WP_074258184.1

12. Dimethylallyltranstransferase, EC 2.5.1.1
   Dimethylallyl diphosphate + Isopentenyl diphosphate => Geranyl diphosphate + Diphosphate  (cytosol)
   Genes: WP_084192848.1 or WP_084193160.1

13. Geranyltranstransferase, EC 2.5.1.10
   Geranyl diphosphate + Isopentenyl diphosphate => Farnesyl diphosphate + Diphosphate  (cytosol)
   Genes: WP_084192848.1 or WP_084193160.1

14. Heme O synthase, EC 2.5.1.-
   Farnesyl diphosphate + H2O + Protoheme => Heme O + Diphosphate  (cytosol)
   Genes: WP_074254721.1

15. Octaprenyl pyrophosphate synthase, EC 2.5.1.90
   Farnesyl diphosphate + 5 Isopentenyl diphosphate => All-trans-Octaprenyl diphosphate + 5 Diphosphate  (cytosol)
   Genes: WP_084192848.1

16. 1,4-dihydroxy-2-naphthoate octaprenyltransferase
   1,4-Dihydroxy-2-naphthoate + All-trans-Octaprenyl diphosphate => 2-Demethylmenaquinone 8 + CO2 + H+ + Diphosphate  (cytosol)

17. Hydroxybenzoate octaprenyltransferase, EC 2.5.1.39
   4-Hydroxybenzoate + All-trans-Octaprenyl diphosphate => 3-Octaprenyl-4-hydroxybenzoate + Diphosphate  (cytosol)
   Genes: WP_074257200.1

18. Octaprenyl-hydroxybenzoate decarboxylase, EC 4.1.1.98
   3-Octaprenyl-4-hydroxybenzoate + H+ => 2-Octaprenylphenol + CO2  (cytosol)

19. 2-Octaprenylphenol hydroxylase
   2-Octaprenylphenol + 0.5 O2 => 2-Octaprenyl-6-hydroxyphenol  (cytosol)
   Genes: WP_074256912.1

20. Undecaprenyl diphosphate synthase, EC 2.5.1, 2.5.1.31, 2.5.1.
   Farnesyl diphosphate + 8 Isopentenyl diphosphate => 8 Diphosphate + Undecaprenyl diphosphate  (cytosol)
   Genes: WP_074255486.1

21. Isopentenyl-diphosphate D-isomerase, EC 5.3.3.2
   Isopentenyl diphosphate <=> Dimethylallyl diphosphate  (cytosol)
   Genes: WP_074257741.1

22. 1-hydroxy-2-methyl-2-(E)-butenyl 4-diphosphate reductase (ipdp), EC 1.17.1.2
   H+ + 1-hydroxy-2-methyl-2-(E)-butenyl 4-diphosphate + NADH => H2O + Isopentenyl diphosphate + NAD+  (cytosol)
   Genes: WP_074256590.1 or WP_074258184.1

23. Pyridoxine 5'-phosphate synthase
   1-deoxy-D-xylulose 5-phosphate + NAD+ + O-Phospho-4-hydroxy-L-threonine => CO2 + H+ + 2 H2O + NADH + Pyridoxine 5'-phosphate + Phosphate  (cytosol)
   Genes: WP_074255996.1 or (WP_074255996.1 and WP_074258198.1)

24. Pyridoxine 5'-phosphate oxidase, EC 1.4.3.5
   O2 + Pyridoxine 5'-phosphate => Hydrogen peroxide + Pyridoxal 5'-phosphate  (cytosol)
   Genes: WP_074255300.1

25. D-alanine transaminase
   D-Alanine + Pyridoxal 5'-phosphate => Pyridoxamine 5'-phosphate + Pyruvate  (cytosol)
   Genes: WP_074256870.1

26. Hypothetical enyme, EC 3.1.3.74
   H2O + Pyridoxamine 5'-phosphate => Phosphate + Pyridoxamine  (cytosol)

27. Pyridoxamine 5'-phosphate oxidase, EC 1.4.3.5
   H2O + O2 + Pyridoxamine 5'-phosphate => Hydrogen peroxide + Ammonium + Pyridoxal 5'-phosphate  (cytosol)
   Genes: WP_074255300.1

28. Alanine transaminase
   L-Alanine + Pyridoxal 5'-phosphate => Pyridoxamine 5'-phosphate + Pyruvate  (cytosol)
   Genes: WP_074256870.1

29. S-adenosylmethione:2-demthylmenaquinole methyltransferase (menaquinone 8), EC 2.1.1.163
   2-Demethylmenaquinol 8 + S-Adenosyl-L-methionine => S-Adenosyl-L-homocysteine + H+ + Menaquinol 8  (cytosol)
   Genes: WP_074256911.1

30. Aspartate 1-decarboxylase, EC 4.1.1.15
   L-Aspartate + H+ => Beta-Alanine + CO2  (cytosol)
   Genes: WP_084193016.1

31. Pantothenate synthase, EC 6.3.2.1
   Beta-Alanine + ATP + (R)-Pantoate => AMP + H+ + (R)-Pantothenate + Diphosphate  (cytosol)

32. Pantothenate kinase, EC 2.7.1.33
   ATP + (R)-Pantothenate => D-4'-Phosphopantothenate + ADP + H+  (cytosol)
   Genes: WP_074255357.1

33. Biotin synthase, EC 2.8.1.6
   Dethiobiotin + 2 Sulfur <=> Biotin + Hydrogen sulfide  (cytosol)

34. Cyclic pyranopterin monophosphate synthase, EC 4.1.99.18
   GTP + H2O => Cyclic pyranopterin monophosphate + Diphosphate  (cytosol)
   Genes: WP_074255717.1 and WP_074255954.1

35. Molybdopterin synthase
   Cyclic pyranopterin monophosphate + Cu2+ + 2 MoaD Protein with thiocarboxylate => 5 H+ + 2 MoaD Protein with carboxylate + Molybdopterin  (cytosol)
   Genes: WP_074257204.1 and WP_074257771.1

36. Molybdopterin synthase sulfurylase
   ATP + H+ + MoaD Protein with carboxylate => MoaD Protein with bound AMP + Diphosphate  (cytosol)

37. MoaD sulfuration (nadh, assumed)
   IscS with bound sulfur + MoaD Protein with bound AMP + NADH => AMP + IscS sulfur acceptor protein + MoaD Protein with thiocarboxylate + NAD+  (cytosol)

38. ISC Cysteine desulfuration
   L-Cysteine + IscS sulfur acceptor protein => L-Alanine + IscS with bound sulfur  (cytosol)
   Genes: WP_074255425.1

39. Molybdopterin adenylyltransferase, EC 2.7.7.75
   ATP + H+ + Molybdopterin => Adenylated molybdopterin + Diphosphate  (cytosol)
   Genes: WP_074257187.1

40. Bis-molybdenum cofactor synthase
   Molybdenum cofactor + Adenylated molybdopterin => AMP + Bis-molybdenum cofactor + Cu2+  (cytosol)
   Genes: WP_074255955.1 or WP_074257791.1

41. Bis-molybdopterin guanine dinucleotide synthase (single GDP)
   Bis-molybdenum cofactor + GTP + H+ => Bis-molybdopterin mono-guanine dinucleotide + Diphosphate  (cytosol)
   Genes: WP_074257463.1 or WP_074257466.1 or WP_074257467.1 or (WP_074257466.1 and WP_074257467.1)

42. Bis-molybdopterin guanine dinucleotide synthase
   Bis-molybdopterin mono-guanine dinucleotide + GTP + H+ => Bis-molybdopterin guanine dinucleotide + Diphosphate  (cytosol)
   Genes: WP_074257463.1 or WP_074257466.1 or WP_074257467.1 or (WP_074257466.1 and WP_074257467.1)

43. Molybdenum cofactor synthase
   2 H+ + Molybdate + Adenylated molybdopterin => AMP + Cu2+ + H2O + Molybdenum cofactor  (cytosol)
   Genes: WP_074255955.1 or WP_074257791.1

44. 3,4-Dihydroxy-2-butanone-4-phosphate synthase, EC 4.1.99.12
   D-Ribulose 5-phosphate => 3,4-dihydroxy-2-butanone 4-phosphate + Formate + H+  (cytosol)
   Genes: WP_074254917.1 or WP_074257172.1

45. Riboflavin synthase, EC 2.5.1.78
   4-(1-D-Ribitylamino)-5-aminouracil + 3,4-dihydroxy-2-butanone 4-phosphate => 6,7-Dimethyl-8-(1-D-ribityl)lumazine + 2 H2O + Phosphate  (cytosol)
   Genes: WP_074254918.1 or (WP_074254914.1 and WP_074254918.1)

46. Riboflavin synthase, EC 2.5.1.9
   2 6,7-Dimethyl-8-(1-D-ribityl)lumazine => 4-(1-D-Ribitylamino)-5-aminouracil + Riboflavin  (cytosol)
   Genes: WP_074254914.1 or WP_074254918.1 or (WP_074254914.1 and WP_074254918.1)

47. Riboflavin kinase, EC 2.7.1.26
   ATP + Riboflavin => ADP + FMN + H+  (cytosol)
   Genes: WP_074256722.1

48. FMN adenylyltransferase, EC 2.7.7.2
   ATP + FMN + H+ => FAD + Diphosphate  (cytosol)
   Genes: WP_074256722.1

49. FMN reductase, EC 1.5.1.42
   FMN + H+ + NADH => Reduced FMN + NAD+  (cytosol)
   Genes: WP_074256944.1

50. 1,4-dihydroxy-2-napthoyl-CoA synthase
   H+ + O-Succinylbenzoyl-CoA => 1,4-dihydroxy-2-napthoyl-CoA + H2O  (cytosol)

51. 1,4-dihydroxy-2-napthoyl-CoA thioesterase
   1,4-dihydroxy-2-napthoyl-CoA + H2O => CoA + 1,4-Dihydroxy-2-naphthoate + H+  (cytosol)
   Genes: WP_074254302.1

52. Erythrose 4-phosphate dehydrogenase, EC 1.2.1.72
   D-Erythrose 4-phosphate + H2O + NAD+ <=> 4-Phospho-D-erythronate + 2 H+ + NADH  (cytosol)
   Genes: WP_074254665.1 or WP_074255220.1

53. Erythronate 4-phosphate (4per) dehydrogenase, EC 1.1.1.290
   4-Phospho-D-erythronate + NAD+ <=> H+ + NADH + 2-Oxo-3-hydroxy-4-phosphobutanoate  (cytosol)
   Genes: WP_074257083.1

54. O-Phospho-4-hydroxy-L-threonine:2-oxoglutarate aminotransferase, EC 2.6.1.52
   L-Glutamate + 2-Oxo-3-hydroxy-4-phosphobutanoate <=> 2-Oxoglutarate + O-Phospho-4-hydroxy-L-threonine  (cytosol)

55. 4-Hydroxy-L-threonine synthase, EC 4.2.3.1
   H2O + O-Phospho-4-hydroxy-L-threonine => 4-Hydroxy-L-threonine + Phosphate  (cytosol)
   Genes: WP_074254726.1

56. 4-Hydroxy-L-threonine kinase, EC 2.7.1
   4-Hydroxy-L-threonine + ATP => ADP + H+ + O-Phospho-4-hydroxy-L-threonine  (cytosol)

57. GDP diphosphokinase, EC 2.7.6.5
   ATP + GDP => AMP + H+ + Guanosine 3',5'-bis(diphosphate)  (cytosol)
   Genes: WP_074258200.1

58. Guanosine-3',5'-bis(diphosphate) 3'-diphosphatase, EC 3.1.7.2
   H2O + Guanosine 3',5'-bis(diphosphate) => GDP + Diphosphate  (cytosol)
   Genes: WP_074258200.1

59. Gamma-glutamylcysteine synthetase, EC 6.3.2.2
   ATP + L-Cysteine + L-Glutamate => ADP + Gamma-L-Glutamyl-L-cysteine + H+ + Phosphate  (cytosol)

60. Glutathione synthetase, EC 6.3.2.3
   ATP + Gamma-L-Glutamyl-L-cysteine + Glycine => ADP + Reduced glutathione + H+ + Phosphate  (cytosol)
   Genes: WP_074257097.1

61. Formaldehyde glutathione ligase (spontaneous), EC 4.4.1.22
   Formaldehyde + Reduced glutathione <=> Hydroxymethylglutathione  (cytosol)
   Genes: none (spontaneous)

62. Formaldehyde dehydrogenase, EC 1.1.1, 1.1.1.284
   Hydroxymethylglutathione + NAD+ <=> S-Formylglutathione + H+ + NADH  (cytosol)
   Genes: WP_074258130.1

63. S-Formylglutathione hydralase, EC 3.1.2.12
   S-Formylglutathione + H2O => Formate + Reduced glutathione + H+  (cytosol)
   Genes: WP_074256856.1

64. Glutathione oxidoreductase, EC 1.8.1.7
   Oxidized glutathione + H+ + NADPH <=> 2 Reduced glutathione + NADP+  (cytosol)
   Genes: WP_074256310.1

65. Glutathione hydralase (periplasmic), EC 3.4.19, 3.4.19.13
   Reduced glutathione + H2O => Cys-Gly + L-Glutamate  (periplasm)

66. GTP cyclohydrolase I, EC 3.5.4.16
   GTP + H2O => 2-Amino-4-hydroxy-6-(erythro-1,2,3-trihydroxypropyl)dihydropteridine triphosphate + Formate + H+  (cytosol)
   Genes: WP_074254960.1

67. Dihydroneopterin triphosphate pyrophosphatase, EC 3.6.1.67
   2-Amino-4-hydroxy-6-(erythro-1,2,3-trihydroxypropyl)dihydropteridine triphosphate + H2O => Dihydroneopterin monophosphate + H+ + Diphosphate  (cytosol)
   Genes: WP_074257050.1 or WP_074257103.1 or WP_074257299.1 or WP_074257319.1 or WP_074258071.1

68. Dihydroneopterin monophosphate dephosphorylase, EC 3.6.1.-
   Dihydroneopterin monophosphate + H2O => Dihydroneopterin + Phosphate  (cytosol)
   Genes: WP_074257050.1 or WP_074257103.1 or WP_074258071.1

69. Dihydroneopterin aldolase reversible, EC 4.1.2.25
   Dihydroneopterin <=> 6-hydroxymethyl dihydropterin + Glycolaldehyde  (cytosol)
   Genes: WP_074254848.1

70. 6-hydroxymethyl-dihydropterin pyrophosphokinase, EC 2.7.6.3
   6-hydroxymethyl dihydropterin + ATP => 6-hydroxymethyl-dihydropterin pyrophosphate + AMP + H+  (cytosol)
   Genes: WP_074258202.1

71. GTP cyclohydrolase II (25drapp), EC 3.5.4.25
   GTP + 3 H2O => 2,5-Diamino-6-(ribosylamino)-4-(3H)-pyrimidinone 5'-phosphate + Formate + 2 H+ + Diphosphate  (cytosol)
   Genes: WP_074254917.1 or WP_074257172.1

72. Diaminohydroxyphosphoribosylaminopryrimidine deaminase (25drapp), EC 3.5.4.26
   2,5-Diamino-6-(ribosylamino)-4-(3H)-pyrimidinone 5'-phosphate + H+ + H2O => 5-Amino-6-(5'-phosphoribosylamino)uracil + Ammonium  (cytosol)
   Genes: WP_074257566.1

73. 5-amino-6-(5-phosphoribosylamino)uracil reductase, EC 1.1.1.193
   5-Amino-6-(5'-phosphoribosylamino)uracil + H+ + NADPH => 5-Amino-6-(5'-phosphoribitylamino)uracil + NADP+  (cytosol)
   Genes: WP_074257566.1

74. Pyrimidine phosphatase, EC 3.1.3.-
   5-Amino-6-(5'-phosphoribitylamino)uracil + H2O => 4-(1-D-Ribitylamino)-5-aminouracil + Phosphate  (cytosol)

75. GTP diphosphokinase, EC 2.7.6.5
   ATP + GTP => AMP + Guanosine 3'-diphosphate 5'-triphosphate + H+  (cytosol)
   Genes: WP_074258200.1

76. Guanosine 3'-diphosphate 5'-triphosphate 3'-diphosphatase, EC 3.1.7.2
   Guanosine 3'-diphosphate 5'-triphosphate + H2O => GTP + Diphosphate  (cytosol)
   Genes: WP_074258200.1

77. Hydroxyethylthiazole kinase, EC 2.7.1.50
   4-Methyl-5-(2-hydroxyethyl)-thiazole + ATP => 4-Methyl-5-(2-phosphoethyl)-thiazole + ADP + H+  (cytosol)

78. Thiamine-phosphate diphosphorylase, EC 2.5.1.3
   2-Methyl-4-amino-5-hydroxymethylpyrimidine diphosphate + 4-Methyl-5-(2-phosphoethyl)-thiazole + H+ => Diphosphate + Thiamin monophosphate  (cytosol)
   Genes: WP_074256762.1 or WP_074257614.1

79. Thiamine-phosphate kinase, EC 2.7.4.16
   ATP + Thiamin monophosphate => ADP + Thiamine diphosphate  (cytosol)

80. Hydroxymethylpyrimidine kinase (ATP), EC 2.7.1.49
   4-Amino-5-hydroxymethyl-2-methylpyrimidine + ATP => 4-Amino-2-methyl-5-phosphomethylpyrimidine + ADP + H+  (cytosol)
   Genes: WP_074256766.1

81. Phosphomethylpyrimidine kinase, EC 2.7.4.7
   4-Amino-2-methyl-5-phosphomethylpyrimidine + ATP => 2-Methyl-4-amino-5-hydroxymethylpyrimidine diphosphate + ADP  (cytosol)
   Genes: WP_074256766.1

82. Lipoyl(octanoyl) transferase
   H+ + Octanoyl-ACP (n-C8:0ACP) => Acyl carrier protein + Octanoate (protein bound)  (cytosol)
   Genes: WP_074256238.1

83. Lipoate synthase
   [4Fe-4S] iron-sulfur cluster + 2 S-Adenosyl-L-methionine + H+ + NAD+ + Octanoate (protein bound) => [2Fe-2S] iron-sulfur cluster + 2 5'-Deoxyadenosine + 2 Fe2+ + Lipoate (protein bound) + 2 L-Methionine + NADH  (cytosol)
   Genes: WP_074255576.1

84. Biotin synthase
   [2Fe-2S] iron-sulfur cluster + S-Adenosyl-L-methionine + Dethiobiotin => [2Fe-1S] desulfurated iron-sulfur cluster + Biotin + 5'-Deoxyadenosine + H+ + L-Methionine  (cytosol)

85. SUF [2Fe-2S] regeneration
   [2Fe-1S] desulfurated iron-sulfur cluster + ATP + H2O + SufBCD scaffold complex + SufSE with bound sulfur => ADP + 5 H+ + Phosphate + SufBCD with bound [2Fe-2S] cluster + SufSE sulfur acceptor complex  (cytosol)
   Genes: WP_074255426.1 and WP_074255430.1 and WP_074255431.1 and WP_074255434.1 and WP_074255944.1

86. SUF [2Fe-2S] Synthesis II
   ATP + FADH2 + 2 Fe2+ + H2O + SufBCD with bound [2Fe-2S] cluster + 2 SufSE with bound sulfur => ADP + FAD + 7 H+ + Phosphate + SufBCD with two bound [2Fe-2S] clusters + 2 SufSE sulfur acceptor complex  (cytosol)

87. SUF [4Fe-4S] Reduction
   FADH2 + 2 H+ + SufBCD with two bound [2Fe-2S] clusters => FAD + SufBCD with bound [4Fe-4S] cluster  (cytosol)
   Genes: WP_074255426.1 and WP_074255430.1 and WP_074255431.1

88. SUF [4Fe-4S] Transfer
   4 H+ + SufBCD with bound [4Fe-4S] cluster => [4Fe-4S] iron-sulfur cluster + SufBCD scaffold complex  (cytosol)
   Genes: (WP_074255147.1 and WP_074255426.1 and WP_074255430.1 and WP_074255431.1) or (WP_074255426.1 and WP_074255430.1 and WP_074255431.1 and WP_074257652.1)

89. SUF Cysteine desulfuration
   L-Cysteine + SufSE sulfur acceptor complex => L-Alanine + SufSE with bound sulfur  (cytosol)
   Genes: WP_074255434.1 and WP_074255944.1

90. SUF [2Fe-2S] Transfer
   4 H+ + SufBCD with bound [2Fe-2S] cluster => [2Fe-2S] iron-sulfur cluster + SufBCD scaffold complex  (cytosol)
   Genes: (WP_074255147.1 and WP_074255426.1 and WP_074255430.1 and WP_074255431.1) or (WP_074255426.1 and WP_074255430.1 and WP_074255431.1 and WP_074257652.1)

91. 5'-deoxyadenosine nuclosidase
   5'-Deoxyadenosine + H2O => 5'-deoxyribose + Adenine  (cytosol)

92. Ferrochelatase, EC 4.99.1.1
   Fe2+ + Protoporphyrin => 2 H+ + Protoheme  (cytosol)
   Genes: WP_074257312.1

93. Sirohydrochlorin ferrochelatase, EC 4.99.1.4
   Fe2+ + Sirohydrochlorin => 3 H+ + Siroheme  (cytosol)
   Genes: WP_074255985.1

94. 3-methyl-2-oxobutanoate hydroxymethyltransferase, EC 2.1.2.11
   3-Methyl-2-oxobutanoate + H2O + 5,10-Methylenetetrahydrofolate => 2-Dehydropantoate + 5,6,7,8-Tetrahydrofolate  (cytosol)

95. 2-dehydropantoate 2-reductase, EC 1.1.1.169
   2-Dehydropantoate + H+ + NADPH => NADP+ + (R)-Pantoate  (cytosol)
   Genes: WP_074254976.1 or WP_074257379.1

96. NAD diphosphatase, EC 3.6.1.9
   H2O + NAD+ => AMP + 2 H+ + NMN  (cytosol)
   Genes: WP_074255503.1 or WP_074257848.1

97. NAD kinase, EC 2.7.1.23
   ATP + NAD+ => ADP + H+ + NADP+  (cytosol)
   Genes: WP_074256869.1

98. NAD synthase (nh3), EC 6.3.1.5
   ATP + Deamino-NAD+ + Ammonium => AMP + H+ + NAD+ + Diphosphate  (cytosol)
   Genes: WP_074256726.1

99. Nicotinamidase, EC 3.5.1.19
   H2O + Nicotinamide => Nicotinate + Ammonium  (cytosol)
   Genes: WP_074256887.1

100. Nicotinic acid mononucleotide pyrophosphorylase, EC 6.3.4.21
   ATP + H2O + Nicotinate + 5-Phospho-alpha-D-ribose 1-diphosphate => ADP + Nicotinate D-ribonucleotide + Phosphate + Diphosphate  (cytosol)
   Genes: WP_074256885.1

101. Phosphopantothenoylcysteine decarboxylase, EC 4.1.1.36
   N-((R)-4-Phosphopantothenoyl)-L-cysteine + H+ => CO2 + Pantetheine 4'-phosphate  (cytosol)
   Genes: WP_074257888.1

102. Pantetheine-phosphate adenylyltransferase, EC 2.7.7.3
   ATP + H+ + Pantetheine 4'-phosphate => Dephospho-CoA + Diphosphate  (cytosol)
   Genes: WP_074255724.1

103. Dephospho-CoA kinase, EC 2.7.1.24
   ATP + Dephospho-CoA => ADP + CoA + H+  (cytosol)
   Genes: WP_074257344.1

104. Pyridoxal kinase, EC 2.7.1.35
   ATP + Pyridoxal => ADP + H+ + Pyridoxal 5'-phosphate  (cytosol)

105. Ribosylnicotinamide kinase, EC 2.7.1.22
   ATP + N Ribosylnicotinamide C11H15N2O5 => ADP + H+ + NMN  (cytosol)
   Genes: WP_074256129.1

106. Coproporphyrinogen oxidase (O2 required), EC 1.3.3.3
   Coproporphyrinogen III + 2 H+ + O2 => 2 CO2 + 2 H2O + Protoporphyrinogen IX  (cytosol)
   Genes: WP_074257121.1

107. Protoporphyrinogen oxidase (aerobic), EC 1.3.3.4
   1.5 O2 + Protoporphyrinogen IX => 3 H2O + Protoporphyrin  (cytosol)
   Genes: WP_074254496.1 or WP_074255999.1 or WP_074257341.1

108. Oxygen Independent coproporphyrinogen-III oxidase, EC 1.3.99.22
   2 S-Adenosyl-L-methionine + Coproporphyrinogen III => 2 CO2 + 2 5'-Deoxyadenosine + 2 L-Methionine + Protoporphyrinogen IX  (cytosol)
   Genes: WP_074257113.1 or WP_074257333.1

109. Glutamate-1-semialdehyde aminotransferase, EC 5.4.3.8
   L-Glutamate 1-semialdehyde <=> 5-Amino-4-oxopentanoate  (cytosol)

110. Porphobilinogen synthase, EC 4.2.1.24
   2 5-Amino-4-oxopentanoate => H+ + 2 H2O + Porphobilinogen  (cytosol)
   Genes: WP_074255550.1

111. Hydroxymethylbilane synthase, EC 4.3.1.8
   H2O + 4 Porphobilinogen => Hydroxymethylbilane + 4 Ammonium  (cytosol)
   Genes: WP_074257954.1

112. Uroporphyrinogen-III synthase, EC 4.2.1.75
   Hydroxymethylbilane => H2O + Uroporphyrinogen III  (cytosol)

113. Uroporphyrinogen methyltransferase, EC 2.1.1.107
   2 S-Adenosyl-L-methionine + Uroporphyrinogen III => 2 S-Adenosyl-L-homocysteine + Dihydrosirohydrochlorin + H+  (cytosol)
   Genes: WP_074255985.1

114. Sirohydrochlorin dehydrogenase (NAD), EC 1.3.1.76
   Dihydrosirohydrochlorin + NAD+ => H+ + NADH + Sirohydrochlorin  (cytosol)
   Genes: WP_074255985.1

115. Uroporphyrinogen decarboxylase (uroporphyrinogen III), EC 4.1.1.37
   4 H+ + Uroporphyrinogen III => 4 CO2 + Coproporphyrinogen III  (cytosol)
   Genes: WP_074257953.1

116. Glutamyl-tRNA reductase, EC 1.2.1.70
   L-Glutamyl-tRNA(Glu) + H+ + NADPH => L-Glutamate 1-semialdehyde + NADP+ + TRNA (Glu)  (cytosol)

117. Glutamyl-tRNA synthetase, EC 6.1.1.24
   ATP + L-Glutamate + TRNA (Glu) => AMP + L-Glutamyl-tRNA(Glu) + Diphosphate  (cytosol)
   Genes: WP_074255956.1 or WP_074256717.1

Subsystem: Cofactor and Prosthetic Group Biosynthesis